GDP-alpha-D-mannose biosynthesis in Anas platyrhynchos

Class: Nucleotide-sugar biosynthesis. Proteins placed by automatic annotation (unreviewed entries).

Sub-pathway: alpha-D-mannose 1-phosphate from D-fructose 6-phosphate
Step 2 of 2: phosphomannomutase (EC 5.4.2.8). Genes: Anapl_03948 (R0KEW2)
  alpha-D-mannose 1-phosphate = D-mannose 6-phosphate [RHEA:11140]
